Butanoate metabolism in Mycobacterium gastri
Subsystem of 1777.3 (emmamglass/ProbioticsAndWomensHealth), a genome-scale metabolic model of Mycobacterium gastri. It holds 9 reactions and 16 genes.
The model file names no subsystems; reactions are grouped by the subsystem or pathway that their identifiers have in BiGG, VMH, KEGG or MetaCyc, so a group may be only a fragment of its pathway.
The model names genes by KEGG entries, such as nov:TQ38_027075. These are probably homologs, not this organism's own genes.

1. (S,S)-Butane-2,3-diol:NAD+ oxidoreductase (rxn01686_c), EC 1.1.1.76
   (S,S)-2,3-Butanediol + NAD ⇌ NADH + H+ + ACTN  (cytosol)
   Genes: nov:TQ38_027075 or scw:TU94_03715 or pset:THL1_4406 or sphr:BSY17_3782 or sphd:HY78_08930 or mtim:DIR46_04435

2. Acetoin:NAD+ oxidoreductase (rxn01685_c), EC 1.1.1.-, 1.1.1.304, 1.1.1.5
   ACTN + NAD ⇌ DTYL + NADH + H+  (cytosol)
   Genes: nov:TQ38_027075 or scw:TU94_03715 or pset:THL1_4406 or sphr:BSY17_3782 or sphd:HY78_08930 or mtim:DIR46_04435

3. (R)-Acetoin:NAD+ oxidoreductase (rxn15373_c), EC 1.1.1.303
   (-)-acetoin + NAD ⇌ NADH + H+ + DTYL  (cytosol)
   Genes: magq:MGMAQ_3692 or scw:TU94_03715 or mhyd:GTQ55_06805

4. (R,R)-Butane-2,3-diol:NAD+ oxidoreductase (rxn02112_c), EC 1.1.1.4
   BDOH + NAD ⇌ NADH + H+ + ACTN  (cytosol)
   Genes: magq:MGMAQ_3692 or scw:TU94_03715 or mhyd:GTQ55_06805

5. butanal dehydrogenase (rxn34627_c), EC 1.2.1.10, 1.2.1.57, 1.2.1.87
   Butanal + NAD + CoA ⇌ NADH + H+ + Butyryl-CoA  (cytosol)
   Genes: mkn:MKAN_11840 or mkn:MKAN_22935

6. Butanoyl-Coa:Phosphate Butanoyltransferase (rxn00871_c), EC 2.3.1.19
   Phosphate + Butyryl-CoA ⇌ Butanoylphosphate + CoA  (cytosol)
   Genes: gem:GM21_1110

7. (E)-Glutaconate CoA-transferase (rxn15439_c), EC 2.8.3.12
   (S)-2-Hydroxyglutarate + Acetyl-CoA ⇌ 2-Hydroxyglutaryl-CoA + Acetate  (cytosol)
   Genes: sini:GT972_08450 or mkn:MKAN_11940

8. RXN-8889 (rxn25216_c), EC 2.8.3.-
   4-Hydroxybutanoate + Acetyl-CoA ⇌ 4-Hydroxybutyryl-CoA + Acetate  (cytosol)
   Genes: arf:AR1Y2_2846 or dal:Dalk_4382

9. (R)-Malate:NAD+ oxidoreductase (decarboxylating) (rxn00160_c), EC 1.1.1.83
   D-Malate + NAD ⇌ NADH + CO2 + Pyruvate  (cytosol)
   Genes: mkn:MKAN_11460